Organism: Oryza sativa ssp. indica
Source: MapMan bin assignment (PLAZA 5.0)

Factor (1):
OsR498G0408482200.01

MapMan bin: DNA damage response > interstrand crosslink (ICL) repair
Identifier: 14.8
Parent bin: DNA damage response
Child terms with annotated genes: DNA damage response > interstrand crosslink (ICL) repair > repair factor (SNM) (1)
